Ribosome 50S subunit in Lentzea guizhouensis DHS C013

Genome GCF_001701025.1 (Actinomycetota); 33 of 33 orthologous groups present.

- RplA, Ribosomal protein L1 (COG0081): BBK82_RS17385 (WP_065915944.1, 236 aa)
- RplB, Ribosomal protein L2 (COG0090): BBK82_RS17575 (WP_065915973.1, 277 aa)
- RplC, Ribosomal protein L3 (COG0087): BBK82_RS17560 (WP_065915970.1, 216 aa)
- RplD, Ribosomal protein L4 (COG0088): BBK82_RS17565 (WP_065915971.1, 228 aa)
- RplE, Ribosomal protein L5 (COG0094): BBK82_RS17620 (WP_065915975.1, 187 aa)
- RplF, Ribosomal protein L6P/L9E (COG0097): BBK82_RS17635 (WP_065915976.1, 179 aa)
- RplI, Ribosomal protein L9 (COG0359): BBK82_RS14825 (WP_065915546.1, 152 aa)
- RplJ, Ribosomal protein L10 (COG0244): BBK82_RS17410 (WP_065915947.1, 184 aa)
- RplK, Ribosomal protein L11 (COG0080): BBK82_RS17380 (WP_065915943.1, 144 aa)
- RplL, Ribosomal protein L7/L12 (COG0222): BBK82_RS17415 (WP_065915948.1, 129 aa)
- RplM, Ribosomal protein L13 (COG0102): BBK82_RS17815 (WP_030472013.1, 147 aa)
- RplN, Ribosomal protein L14 (COG0093): BBK82_RS17610 (WP_030473458.1, 122 aa)
- RplO, Ribosomal protein L15 (COG0200): BBK82_RS17655 (WP_065915978.1, 146 aa)
- RplP, Ribosomal protein L16/L10AE (COG0197): BBK82_RS17595 (WP_030473461.1, 139 aa)
- RplQ, Ribosomal protein L17 (COG0203): BBK82_RS17705 (WP_065915982.1, 191 aa)
- RplR, Ribosomal protein L18 (COG0256): BBK82_RS17640 (WP_065915977.1, 133 aa)
- RplS, Ribosomal protein L19 (COG0335): BBK82_RS22015 (WP_065916692.1, 119 aa)
- RplT, Ribosomal protein L20 (COG0292): BBK82_RS24515 (WP_065917103.1, 129 aa)
- RplU, Ribosomal protein L21 (COG0261): BBK82_RS04450 (WP_065913850.1, 103 aa)
- RplV, Ribosomal protein L22 (COG0091): BBK82_RS17585 (WP_030473463.1, 132 aa)
- RplW, Ribosomal protein L23 (COG0089): BBK82_RS17570 (WP_065915972.1, 99 aa)
- RplX, Ribosomal protein L24 (COG0198): BBK82_RS17615 (WP_030473457.1, 104 aa)
- RplY, Ribosomal protein L25 (general stress protein Ctc) (COG1825): BBK82_RS10425 (WP_065914818.1, 200 aa)
- RpmA, Ribosomal protein L27 (COG0211): BBK82_RS04445 (WP_053735607.1, 85 aa)
- RpmB, Ribosomal protein L28 (COG0227): BBK82_RS10985 (WP_065914913.1, 76 aa), BBK82_RS21655 (WP_030467945.1, 63 aa)
- RpmC, Ribosomal protein L29 (COG0255): BBK82_RS17600 (WP_053733144.1, 80 aa)
- RpmD, Ribosomal protein L30/L7E (COG1841): BBK82_RS17650 (WP_065921153.1, 61 aa)
- RpmE, Ribosomal protein L31 (COG0254): BBK82_RS10975 (WP_065914911.1, 83 aa), BBK82_RS20575 (WP_065916458.1, 70 aa)
- RpmF, Ribosomal protein L32 (COG0333): BBK82_RS21710 (WP_065916643.1, 60 aa), BBK82_RS47435 (WP_071812574.1, 53 aa)
- RpmG, Ribosomal protein L33 (COG0267): BBK82_RS10990 (WP_065914914.1, 55 aa), BBK82_RS17350 (WP_053733184.1, 54 aa)
- RpmH, Ribosomal protein L34 (COG0230): BBK82_RS47510 (WP_071812601.1, 47 aa)
- RpmI, Ribosomal protein L35 (COG0291): BBK82_RS24510 (WP_065917102.1, 64 aa)
- RpmJ, Ribosomal protein L36 (COG0257): BBK82_RS17680 (WP_010148647.1, 37 aa)
